Carbohydrate metabolism > nucleotide sugar biosynthesis > UDP-D-glucuronic acid biosynthesis > myo-inositol oxidation pathway (MIOP)
Cucumis sativus, MapMan bin assignment (MapMan store resource 536)

Identifier: 3.13.3.2
Parent bin: Carbohydrate metabolism > nucleotide sugar biosynthesis > UDP-D-glucuronic acid biosynthesis
Child terms with annotated genes: Carbohydrate metabolism > nucleotide sugar biosynthesis > UDP-D-glucuronic acid biosynthesis > myo-inositol oxidation pathway (MIOP) > myo-inositol oxygenase (3); Carbohydrate metabolism > nucleotide sugar biosynthesis > UDP-D-glucuronic acid biosynthesis > myo-inositol oxidation pathway (MIOP) > D-glucuronic acid kinase (1); Carbohydrate metabolism > nucleotide sugar biosynthesis > UDP-D-glucuronic acid biosynthesis > myo-inositol oxidation pathway (MIOP) > multifunctional UDP-monosaccharide pyrophosphorylase (1)

Carbohydrate metabolism > nucleotide sugar biosynthesis > UDP-D-glucuronic acid biosynthesis > myo-inositol oxidation pathway (MIOP) > myo-inositol oxygenase (3):
- csav3_1g040000
- csav3_3g023420
- csav3_2g001660

Carbohydrate metabolism > nucleotide sugar biosynthesis > UDP-D-glucuronic acid biosynthesis > myo-inositol oxidation pathway (MIOP) > D-glucuronic acid kinase (1):
csav3_5g027030

Carbohydrate metabolism > nucleotide sugar biosynthesis > UDP-D-glucuronic acid biosynthesis > myo-inositol oxidation pathway (MIOP) > multifunctional UDP-monosaccharide pyrophosphorylase (1):
csav3_6g034020
